MapMan bin: Cell cycle organisation > mitosis and meiosis > sister chromatid separation > spindle assembly checkpoint machinery > mitotic checkpoint kinase (BUB1)
Species: Carica papaya
Database: MapMan bin assignment (PLAZA 5.0)
Identifier: 13.3.4.5.1
Parent bin: Cell cycle organisation > mitosis and meiosis > sister chromatid separation > spindle assembly checkpoint machinery

Genes assigned to this bin (1):
- Cpa.g.sc83.67
